A KEGG organism pathway
Organism: Mycoplasma yeatsii (Prokaryotes > Bacteria > Mycoplasmatota > Mycoplasma)
The steps and any description are KEGG's general ones. This genome's genes are matched to them by orthology.

[Reactions]
- L-Tyrosine => L-Tyrosyl-tRNA(Tyr). ATP + L-Tyrosine + tRNA(Tyr) <=> AMP + Diphosphate + L-Tyrosyl-tRNA(Tyr) (R02918, EC 6.1.1.1). Catalysed by tyrosyl-tRNA synthetase: tyrS (MYE_03240).
- L-Alanine => L-Alanyl-tRNA. ATP + L-Alanine + tRNA(Ala) <=> AMP + Diphosphate + L-Alanyl-tRNA (R03038, EC 6.1.1.7). Catalysed by alanyl-tRNA synthetase: alaS (MYE_00430).
- L-Arginine => L-Arginyl-tRNA(Arg). ATP + L-Arginine + tRNA(Arg) <=> AMP + Diphosphate + L-Arginyl-tRNA(Arg) (R03646, EC 6.1.1.19). Catalysed by arginyl-tRNA synthetase: argS (MYE_01150).
- L-Asparagine => L-Asparaginyl-tRNA(Asn). ATP + L-Asparagine + tRNA(Asn) <=> AMP + Diphosphate + L-Asparaginyl-tRNA(Asn) (R03648, EC 6.1.1.22). Catalysed by asparaginyl-tRNA synthetase: asnS (MYE_00855).
- L-Asparaginyl-tRNA(Asn) => L-Aspartyl-tRNA(Asn). L-Asparaginyl-tRNA(Asn) + L-Glutamate + Orthophosphate + ADP <=> L-Aspartyl-tRNA(Asn) + L-Glutamine + ATP + H2O (R04212, EC 6.3.5.6). Catalysed by aspartyl-tRNA(Asn)/glutamyl-tRNA(Gln) amidotransferase subunit A: gatA (MYE_00930); aspartyl-tRNA(Asn)/glutamyl-tRNA(Gln) amidotransferase subunit B: gatB (MYE_00935); aspartyl-tRNA(Asn)/glutamyl-tRNA(Gln) amidotransferase subunit C: gatC (MYE_00925).
- L-Cysteine => L-Cysteinyl-tRNA(Cys). ATP + L-Cysteine + tRNA(Cys) <=> AMP + Diphosphate + L-Cysteinyl-tRNA(Cys) (R03650, EC 6.1.1.16). Catalysed by cysteinyl-tRNA synthetase: cysS (MYE_00555).
- L-Glutamate => L-Glutamyl-tRNA(Gln). ATP + L-Glutamate + tRNA(Gln) <=> AMP + Diphosphate + L-Glutamyl-tRNA(Gln) (R03651, EC 6.1.1.24). Catalysed by nondiscriminating glutamyl-tRNA synthetase: gltX (MYE_03775).
- Glutaminyl-tRNA => L-Glutamyl-tRNA(Gln). Glutaminyl-tRNA + L-Glutamate + Orthophosphate + ADP <=> L-Glutamyl-tRNA(Gln) + L-Glutamine + ATP + H2O (R03905, EC 6.3.5.7). Catalysed by aspartyl-tRNA(Asn)/glutamyl-tRNA(Gln) amidotransferase subunit A: gatA; aspartyl-tRNA(Asn)/glutamyl-tRNA(Gln) amidotransferase subunit B: gatB; aspartyl-tRNA(Asn)/glutamyl-tRNA(Gln) amidotransferase subunit C: gatC.
- Glycine => Glycyl-tRNA(Gly). ATP + Glycine + tRNA(Gly) <=> AMP + Diphosphate + Glycyl-tRNA(Gly) (R03654, EC 6.1.1.14). Catalysed by glycyl-tRNA synthetase: glyS (MYE_01585).
- L-Histidine => L-Histidyl-tRNA(His). ATP + L-Histidine + tRNA(His) <=> AMP + Diphosphate + L-Histidyl-tRNA(His) (R03655, EC 6.1.1.21). Catalysed by histidyl-tRNA synthetase: hisS (MYE_02060).
- L-Isoleucine => L-Isoleucyl-tRNA(Ile). ATP + L-Isoleucine + tRNA(Ile) <=> AMP + Diphosphate + L-Isoleucyl-tRNA(Ile) (R03656, EC 6.1.1.5). Catalysed by isoleucyl-tRNA synthetase: ileS (MYE_02535).
- L-Leucine => L-Leucyl-tRNA. ATP + L-Leucine + tRNA(Leu) <=> AMP + Diphosphate + L-Leucyl-tRNA (R03657, EC 6.1.1.4). Catalysed by leucyl-tRNA synthetase: leuS (MYE_03330).
- L-Lysine => L-Lysyl-tRNA. ATP + L-Lysine + tRNA(Lys) <=> AMP + Diphosphate + L-Lysyl-tRNA (R03658, EC 6.1.1.6). Catalysed by lysyl-tRNA synthetase, class II: lysS (MYE_00410).
- L-Methionine => L-Methionyl-tRNA. ATP + L-Methionine + tRNA(Met) <=> AMP + Diphosphate + L-Methionyl-tRNA (R03659, EC 6.1.1.10). Catalysed by methionyl-tRNA synthetase: metG (MYE_00390).
- L-Methionyl-tRNA + 10-Formyltetrahydrofolate <=> Tetrahydrofolate + N-Formylmethionyl-tRNA (R03940, EC 2.1.2.9). Catalysed by methionyl-tRNA formyltransferase: fmt (MYE_01515).
- L-Phenylalanine => L-Phenylalanyl-tRNA(Phe). ATP + L-Phenylalanine + tRNA(Phe) <=> AMP + Diphosphate + L-Phenylalanyl-tRNA(Phe) (R03660, EC 6.1.1.20). Catalysed by phenylalanyl-tRNA synthetase alpha chain: pheS (MYE_01065); phenylalanyl-tRNA synthetase beta chain: pheT (MYE_01070).
- L-Proline => L-Prolyl-tRNA(Pro). ATP + L-Proline + tRNA(Pro) <=> AMP + Diphosphate + L-Prolyl-tRNA(Pro) (R03661, EC 6.1.1.15). Catalysed by prolyl-tRNA synthetase: proS (MYE_02840).
- L-Serine => L-Seryl-tRNA(Ser). ATP + L-Serine + tRNA(Ser) <=> AMP + Diphosphate + L-Seryl-tRNA(Ser) (R03662, EC 6.1.1.11). Catalysed by seryl-tRNA synthetase: serS (MYE_00185).
- L-Threonine => L-Threonyl-tRNA(Thr). ATP + L-Threonine + tRNA(Thr) <=> AMP + Diphosphate + L-Threonyl-tRNA(Thr) (R03663, EC 6.1.1.3). Catalysed by threonyl-tRNA synthetase: thrS (MYE_02300).
- L-Tryptophan => L-Tryptophanyl-tRNA(Trp). ATP + L-Tryptophan + tRNA(Trp) <=> AMP + Diphosphate + L-Tryptophanyl-tRNA(Trp) (R03664, EC 6.1.1.2). Catalysed by tryptophanyl-tRNA synthetase: trpS (MYE_02145).
- L-Valine => L-Valyl-tRNA(Val). ATP + L-Valine + tRNA(Val) <=> AMP + Diphosphate + L-Valyl-tRNA(Val) (R03665, EC 6.1.1.9). Catalysed by valyl-tRNA synthetase: valS (MYE_01760).
- L-Aspartate => L-Aspartyl-tRNA(Asp). tRNA(Asp) + L-Aspartate + ATP <=> L-Aspartyl-tRNA(Asp) + Diphosphate + AMP (R05577, EC 6.1.1.12). Catalysed by aspartyl-tRNA synthetase: aspS (MYE_02055).
- L-Glutamate => L-Glutamyl-tRNA(Glu). tRNA(Glu) + L-Glutamate + ATP <=> L-Glutamyl-tRNA(Glu) + Diphosphate + AMP (R05578, EC 6.1.1.24). Catalysed by nondiscriminating glutamyl-tRNA synthetase: gltX.
- L-Serine => L-Seryl-tRNA(Sec). ATP + L-Serine + tRNA(Sec) <=> AMP + Diphosphate + L-Seryl-tRNA(Sec) (R08218, EC 6.1.1.11). Catalysed by seryl-tRNA synthetase: serS.

[Other genes on the map]
- MYE_02965: tRNA-Ala [K14218]
- MYE_02975: tRNA-Arg [K14219]
- MYE_01670: tRNA-Arg [K14219]
- MYE_03020: tRNA-Asn [K14220]
- MYE_02940: tRNA-Asp [K14221]
- MYE_02980: tRNA-Cys [K14222]
- MYE_03035: tRNA-Gln [K14223]
- MYE_03015: tRNA-Glu [K14224]
- MYE_01980: tRNA-Gly [K14225]
- MYE_03305: tRNA-His [K14226]
- MYE_03335: tRNA-Ile [K14227]
- MYE_02695: tRNA-Leu [K14228]
- MYE_03025: tRNA-Leu [K14228]
- MYE_03590: tRNA-Leu [K14228]
- MYE_01240: tRNA-Lys [K14229]
- MYE_03030: tRNA-Lys [K14229]
- MYE_03595: tRNA-Lys [K14229]
- MYE_02955: tRNA-Met [K14230]
- MYE_02960: tRNA-Met [K14230]
- MYE_02945: tRNA-Met [K14230]
- MYE_02935: tRNA-Phe [K14231]
- MYE_02970: tRNA-Pro [K14232]
- MYE_02950: tRNA-Ser [K14233]
- MYE_02850: tRNA-Ser [K14233]
- MYE_03005: tRNA-Thr [K14234]
- MYE_03045: tRNA-Thr [K14234]
- MYE_03265: tRNA-Trp [K14235]
- MYE_03040: tRNA-Tyr [K14236]
- MYE_03010: tRNA-Val [K14237]
- MYE_03270: tRNA-Trp [K14238]

Name of this pathway: Aminoacyl-tRNA biosynthesis - Mycoplasma yeatsii
KEGG pathway myt00970
Class: Genetic Information Processing > Translation
